Fatty acid biosynthesis in Prosthecochloris aestuarii DSM 271

Class: Lipid metabolism. Proteins placed by automatic annotation (unreviewed entries).

Member: beta-ketoacyl-[acyl-carrier-protein] synthase III (EC 2.3.1.180). Genes: fabH (Paes_0177, B4S3P0)
  malonyl-[ACP] + acetyl-CoA + H(+) = 3-oxobutanoyl-[ACP] + CO2 + CoA [RHEA:12080]
Member: 3-oxoacyl-[acyl-carrier-protein] reductase (EC 1.1.1.100). Genes: Paes_0175 (B4S3N8)
  a (3R)-hydroxyacyl-[ACP] + NADP(+) = a 3-oxoacyl-[ACP] + NADPH + H(+) [RHEA:17397]
Member: beta-ketoacyl-[acyl-carrier-protein] synthase I (EC 2.3.1.41); beta-ketoacyl-[acyl-carrier-protein] synthase II (EC 2.3.1.179). Genes: Paes_0173 (B4S3N6)
  a fatty acyl-[ACP] + malonyl-[ACP] + H(+) = a 3-oxoacyl-[ACP] + holo-[ACP] + CO2 [RHEA:22836]
  (9Z)-hexadecenoyl-[ACP] + malonyl-[ACP] + H(+) = 3-oxo-(11Z)-octadecenoyl-[ACP] + holo-[ACP] + CO2 [RHEA:55040]
Other members. Genes: Paes_0291 (B4S4A0)
